Siroheme biosynthesis in Hyunsoonleella flava

Class: Porphyrin-containing compound metabolism. Proteins placed by automatic annotation (unreviewed entries).

Sub-pathway: sirohydrochlorin from precorrin-2
Step 1 of 1: precorrin-2 dehydrogenase (EC 1.3.1.76). Genes: EYD45_11025 (A0A4Q9FC23)
  precorrin-2 + NAD(+) = sirohydrochlorin + NADH + 2 H(+) [RHEA:15613]
